Tetrahydrofolate biosynthesis in Streptococcus thermophilus LMG 18311

Class: Cofactor biosynthesis. Proteins placed by automatic annotation (unreviewed entries).

Sub-pathway: 2-amino-4-hydroxy-6-hydroxymethyl-7,8-dihydropteridine diphosphate from 7,8-dihydroneopterin triphosphate
Step 3 of 4: dihydroneopterin aldolase (EC 4.1.2.25). Genes: folQ (stu1541, Q5M394)
  7,8-dihydroneopterin = 6-hydroxymethyl-7,8-dihydropterin + glycolaldehyde [RHEA:10540]
Step 4 of 4: 2-amino-4-hydroxy-6-hydroxymethyldihydropteridine diphosphokinase (EC 2.7.6.3). Genes: folK (stu1540, Q5M395)
  6-hydroxymethyl-7,8-dihydropterin + ATP = (7,8-dihydropterin-6-yl)methyl diphosphate + AMP + H(+) [RHEA:11412]

Sub-pathway: 7,8-dihydrofolate from 2-amino-4-hydroxy-6-hydroxymethyl-7,8-dihydropteridine diphosphate and 4-aminobenzoate
Step 1 of 2: dihydropteroate synthase (EC 2.5.1.15). Genes: folP (stu1543, Q5M392)
  (7,8-dihydropterin-6-yl)methyl diphosphate + 4-aminobenzoate = 7,8-dihydropteroate + diphosphate [RHEA:19949]

Sub-pathway: 5,6,7,8-tetrahydrofolate from 7,8-dihydrofolate
Step 1 of 1: dihydrofolate reductase (EC 1.5.1.3). Genes: folA (stu0579, Q5M5B2)
  (6S)-5,6,7,8-tetrahydrofolate + NADP(+) = 7,8-dihydrofolate + NADPH + H(+) [RHEA:15009]
